FMN biosynthesis in Flavobacterium degerlachei

Class: Cofactor biosynthesis. Proteins placed by automatic annotation (unreviewed entries).

Sub-pathway: FMN from riboflavin (ATP route)
Step 1 of 1: riboflavin kinase (EC 2.7.1.26); FAD synthase (EC 2.7.7.2). Genes: SAMN05444338_101103 (A0A1H2Q6B5)
  riboflavin + ATP = FMN + ADP + H(+) [RHEA:14357]
  FMN + ATP + H(+) = FAD + diphosphate [RHEA:17237]
